One subsystem of AGORA2 Ruminococcus gnavus ATCC 29149, a genome-scale metabolic model of Ruminococcus gnavus ATCC 29149, version 2.01: 18 reactions and 6 genes.

1. NAD(H)-dependent delta4-cholenoyl-CoA oxidoreductase, cholate 7-alpha/beta dehydroxylation pathway
   3-dehydro-Choloyl-CoA + NAD+ <=> 3-dehydro-delta-4,6-Lithocholate + H+ + NADH  (cytosol)
   Genes: 411470.6.440_11.peg

2. NADP(H)-dependent delta4-cholenoyl-CoA oxidoreductase, cholate 7-alpha/beta dehydroxylation pathway
   3-dehydro-Choloyl-CoA + NADP+ <=> 3-dehydro-delta-4,6-Lithocholate + H+ + NADPH  (cytosol)
   Genes: 411470.6.440_11.peg

3. NAD(H)-dependent delta4-cholenoyl-CoA oxidoreductase, chenodeoxycholate 7-alpha/beta dehydroxylation pathway
   3-dehydro-Chenodeoxycholoyl-CoA + NAD+ <=> 3-dehydro-delta-4-Chenodeoxycholoyl-CoA + H+ + NADH  (cytosol)
   Genes: 411470.6.440_11.peg

4. NADP(H)-dependent delta4-cholenoyl-CoA oxidoreductase, chenodeoxycholate 7-alpha/beta dehydroxylation pathway
   3-dehydro-Chenodeoxycholoyl-CoA + NADP+ <=> 3-dehydro-delta-4-Chenodeoxycholoyl-CoA + H+ + NADPH  (cytosol)
   Genes: 411470.6.440_11.peg

5. NAD(H)-dependent delta4-cholenoyl-CoA oxidoreductase, ursodeoxycholate 7-alpha/beta dehydroxylation pathway
   3-dehydro-Ursodeoxycholoyl-CoA + NAD+ <=> 3-dehydro-delta-4-Ursodeoxycholoyl-CoA + H+ + NADH  (cytosol)
   Genes: 411470.6.440_11.peg

6. NADP(H)-dependent delta4-cholenoyl-CoA oxidoreductase, ursodeoxycholate 7-alpha/beta dehydroxylation pathway
   3-dehydro-Ursodeoxycholoyl-CoA + NADP+ <=> 3-dehydro-delta-4-Ursodeoxycholoyl-CoA + H+ + NADPH  (cytosol)
   Genes: 411470.6.440_11.peg

7. NAD(H)-dependent 3-alpha-hydroxysteroid reductase, cholate 7-alpha/beta dehydroxylation pathway
   3-dehydro-Deoxycholate + H+ + NADH <=> deoxycholic acid + NAD+  (cytosol)
   Genes: 411470.6.1652.peg

8. NAD(H)-dependent 3-alpha-hydroxysteroid reductase , chenodeoxycholate & ursodeoxycholate 7-alpha/beta dehydroxylation pathway
   3-dehydro-Lithocholate + H+ + NADH <=> lithocholate + NAD+  (cytosol)
   Genes: 411470.6.1652.peg

9. Glycochenodeoxycholate hydrolysis by bile salt hydrolase (EC 3.5.1.24)
   glycochenodeoxycholate + H2O => chenodeoxycholate + Glycine + H+  (extracellular space)
   Genes: 411470.6.384.peg

10. 3-alpha hydroxysteroid dehydrogenase, NAD+ dependent, chenodeoxycholate specific
   chenodeoxycholate [extracellular space] + NAD+ [cytosol] <=> 3-Dehydrochenodeoxycholate [extracellular space] + H+ [cytosol] + NADH [cytosol]
   Genes: 411470.6.peg.1858

11. 3-beta hydroxysteroid dehydrogenase, NAD+ dependent, isochenodeoxycholate specific
   Isochenodeoxycholate [extracellular space] + NAD+ [cytosol] <=> 3-Dehydrochenodeoxycholate [extracellular space] + H+ [cytosol] + NADH [cytosol]
   Genes: 411470.6.peg.590

12. Glycocholate hydrolysis by bile salt hydrolase (EC 3.5.1.24)
   glycocholate + H2O => Cholate + Glycine + H+  (extracellular space)
   Genes: 411470.6.384.peg

13. 3-alpha hydroxysteroid dehydrogenase, NAD+ dependent, cholate specific
   Cholate [extracellular space] + NAD+ [cytosol] <=> 3-Dehydrocholate [extracellular space] + H+ [cytosol] + NADH [cytosol]
   Genes: 411470.6.peg.1858

14. 3-beta hydroxysteroid dehydrogenase, NAD+ dependent, isocholate specific
   Isocholate [extracellular space] + NAD+ [cytosol] <=> 3-Dehydrocholate [extracellular space] + H+ [cytosol] + NADH [cytosol]
   Genes: 411470.6.peg.590

15. Taurochenodeoxycholate hydrolysis by bile salt hydrolase (EC 3.5.1.24, EC 3.5.1.74)
   H2O + taurochenodeoxycholate => chenodeoxycholate + H+ + Taurine  (extracellular space)
   Genes: 411470.6.384.peg

16. Taurocholate hydrolysis by bile salt hydrolase (EC 3.5.1.24)
   H2O + taurocholate => Cholate + H+ + Taurine  (extracellular space)
   Genes: 411470.6.384.peg

17. 7-beta hydroxysteroid dehydrogenase, NAD+ dependent, ursocholate specific
   NAD+ [cytosol] + Ursocholate [extracellular space] <=> 3alpha,12alpha-Dihydroxy-7-oxo-5beta-cholanate [extracellular space] + H+ [cytosol] + NADH [cytosol]
   Genes: 411470.6.peg.2261

18. 7-beta hydroxysteroid dehydrogenase, NAD+ dependent, ursodiol specific
   Ursodiol [extracellular space] + NAD+ [cytosol] <=> 7-Dehydrochenodeoxycholate [extracellular space] + H+ [cytosol] + NADH [cytosol]
   Genes: 411470.6.peg.2261

Genes: 411470.6.440_11.peg, 411470.6.1652.peg, 411470.6.peg.1858, 411470.6.384.peg, 411470.6.peg.590, 411470.6.peg.2261

Subsystem: Bile acid metabolism